Clusters of the STRING functional association network
Organism: Juglans regia
Each line gives the genes, then the name.

LOC109001178, LOC109004301, LOC109013478, LOC109013479, LOC109013521, LOC109019043 -> Mixed, incl. Heavy metal-associated isoprenylated plant protein 16/46, and Syntaxin 6, N-terminal
LOC108983622, LOC108992187, LOC108997336, LOC108999886, LOC109000753, LOC109002731, LOC109003895, LOC109006665, LOC109008198, LOC109012379, LOC109013481, LOC109013526, LOC109022287 -> Mixed, incl. Developmental regulator, ULTRAPETALA, and Heavy metal-associated isoprenylated plant protein 16/46
LOC109000753, LOC109003895, LOC109006665, LOC109008198, LOC109022287 -> Mixed, incl. SAND domain, and Regulation of proton transport
LOC108983622, LOC108992187, LOC108997336, LOC109013481, LOC109013526 -> Developmental regulator, ULTRAPETALA, and Protein of unknown function DUF247, plant
LOC108980965, LOC108981071, LOC108985736, LOC108987781, LOC109013477 -> ATPase inhibitor activity, and PADRE domain
LOC108979658, LOC108983510, LOC108983755, LOC108985066, LOC108985087, LOC108985642, LOC108988649, LOC108992290, LOC108997284, LOC108997621, LOC109007542, LOC109007923, LOC109010044, LOC109014402, LOC109014426, LOC109014440, LOC109014468 -> Mixed, incl. Pyrimidine nucleotide-sugar transmembrane transport, and Uncharacterised conserved protein UCP031279
LOC108979658, LOC108983510, LOC108985087, LOC108985642, LOC108997621, LOC109007542, LOC109007923, LOC109010044, LOC109014402, LOC109014440 -> Mixed, incl. Uncharacterised conserved protein UCP031279, and Transcription factor bHLH92/bHLH041-like
LOC108985087, LOC108997621, LOC109007542, LOC109007923, LOC109014440 -> Mixed, incl. Adenylate kinase activity, and Pyrimidine nucleotide-sugar transmembrane transport
LOC108979658, LOC108983510, LOC108985642, LOC109010044, LOC109014402 -> Mixed, incl. Uncharacterised conserved protein UCP031279, and Transcription factor bHLH92/bHLH041-like
LOC108997958, LOC109016462, LOC109017864, LOC109019473, LOC109021590 -> K+ potassium transporter
LOC108980938, LOC108981729, LOC108984759, LOC108991548, LOC109014256, LOC109022290 -> Mixed, incl. Protein ENHANCED DISEASE RESISTANCE 2-like, and Transferase family
LOC108979084, LOC108979706, LOC108980190, LOC108981781, LOC108983260, LOC108983993, LOC108985516, LOC108987284, LOC108988883, LOC108996932, LOC108997199, LOC109000741, LOC109000761, LOC109001112, LOC109004353, LOC109007196, LOC109016181, LOC109017142, LOC109020985, LOC109021247 -> Mostly uncharacterized, incl. Stamen formation, and Cold-regulated protein 27/28
LOC108980190, LOC108983260, LOC108983993, LOC108987284, LOC108988883, LOC108996932, LOC109000741, LOC109001112, LOC109007196, LOC109016181, LOC109020985, LOC109021247 -> Mostly uncharacterized, incl. Stamen formation, and Cold-regulated protein 27/28
LOC108983260, LOC108987284, LOC108996932, LOC109001112, LOC109007196, LOC109020985 -> Mixed, incl. Uncharacterised conserved protein UCP031279, and Sin3 binding region of histone deacetylase complex subunit SAP30
LOC108979561, LOC108979866, LOC108982834, LOC108982893, LOC108983233, LOC108984282, LOC108986711, LOC108988000, LOC108988743, LOC108988875, LOC108990399, LOC108993716, LOC108994875, LOC108994943, LOC108997345, LOC108999178, LOC109000255, LOC109002940, LOC109004193, LOC109004691, LOC109005760, LOC109010782, LOC109011968, LOC109012065 -> Mostly uncharacterized, incl. Transcription factor BHLH95-like, and Cold-regulated protein 27/28
LOC108982834, LOC108982893, LOC108988000, LOC108988875, LOC108990399, LOC108993716, LOC108997345, LOC108999178, LOC109002940, LOC109004691, LOC109005760, LOC109010782, LOC109012065 -> Mixed, incl. Transcription factor BHLH95-like, and Zinc finger, C3HC4 type (RING finger)
LOC108982834, LOC108988875, LOC108993716, LOC108997345, LOC109002940 -> Mixed, incl. Transcription factor BHLH95-like, and DRM complex
LOC108982893, LOC108988000, LOC108990399, LOC109004691, LOC109010782, LOC109012065 -> Mixed, incl. Zinc finger, C3HC4 type (RING finger), and Systemic acquired resistance, salicylic acid mediated signaling pathway
LOC108979561, LOC108979866, LOC108983233, LOC108984282, LOC108986711, LOC108988743, LOC108994875, LOC108994943, LOC109000255, LOC109004193, LOC109011968 -> Mostly uncharacterized, incl. Cold-regulated protein 27/28, and SPEAR family
LOC108979561, LOC108979866, LOC108984282, LOC108986711, LOC108994943, LOC109004193 -> Mixed, incl. Cold-regulated protein 27/28, and SPEAR family
LOC108984735, LOC108984788, LOC108996521, LOC109010388, LOC109012628, LOC109015663 -> Mixed, incl. At4g08330-like, and Non-specific lipid-transfer protein-like
LOC108981005, LOC108985068, LOC108985220, LOC108986221, LOC108988593, LOC108988968, LOC108996538, LOC108997971, LOC108998162, LOC108999043, LOC108999364, LOC109007470, LOC109009900, LOC109010141, LOC109010520, LOC109011525, LOC109014548, LOC109017646, LOC109021925 -> Mostly uncharacterized, incl. Casparian strip membrane protein/CASP-like protein, and KIX domain
LOC108988593, LOC108988968, LOC108998162, LOC108999043, LOC109010520, LOC109014548 -> Mixed, incl. Tapetum determinant 1, and Oleosin
LOC108985068, LOC108986221, LOC108999364, LOC109007470, LOC109009900 -> Mixed, incl. KIX domain, and Casparian strip membrane protein/CASP-like protein
LOC108979329, LOC108980000, LOC108982296, LOC108982543, LOC108982679, LOC108983980, LOC108987393, LOC108987391, LOC108990042, LOC108994711, LOC108995117, LOC108995875, LOC108997049, LOC108997466, LOC108999919, LOC109000566, LOC109000768, LOC109002149, LOC109003667, LOC109006377, LOC109008072, LOC109009859, LOC109009860, LOC109009867, LOC109011173, LOC109011741, LOC109012519, LOC109016465, LOC109017413, LOC109017881, LOC109021414, LOC109022346 -> Mixed, incl. Mlo-related protein, and O-acetyltransferase activity
LOC108980000, LOC108982679, LOC108983980, LOC108987393, LOC108990042, LOC108994711, LOC108999919, LOC109000768, LOC109002149, LOC109006377, LOC109008072, LOC109009859, LOC109009860, LOC109009867, LOC109011173, LOC109011741, LOC109012519, LOC109017413, LOC109017881, LOC109021414, LOC109022346 -> Mixed, incl. Mlo-related protein, and Transmembrane protein DDB_G0292058-like
LOC108982679, LOC108983980, LOC108990042, LOC108994711, LOC108999919, LOC109000768, LOC109002149, LOC109006377, LOC109009859, LOC109009860, LOC109009867, LOC109011741, LOC109017413, LOC109017881, LOC109022346 -> Mixed, incl. Mlo family, and Plant pleckstrin homology-like region
LOC108983980, LOC108999919, LOC109000768, LOC109009859, LOC109009867, LOC109017413, LOC109017881 -> Mixed, incl. Mlo family, and Exocyst
LOC108982679, LOC108994711, LOC109002149, LOC109011741, LOC109022346 -> Mixed, incl. Plant pleckstrin homology-like region, and O-acetyltransferase activity
LOC108980000, LOC108987393, LOC109008072, LOC109011173, LOC109012519, LOC109021414 -> Transmembrane protein DDB_G0292058-like, and Mlo-related protein
LOC108979329, LOC108982543, LOC108987391, LOC108995117, LOC108995875, LOC109003667, LOC109016465 -> Mixed, incl. Frigida-like, and Protein NDR1-like
LOC108983739, LOC108985633, LOC108986715, LOC108992771, LOC108993026, LOC108994708, LOC108995696, LOC108996496, LOC108998415, LOC108998870, LOC109002693, LOC109007850, LOC109009514, LOC109011637, LOC109012082, LOC109019565, LOC109019613 -> Mixed, incl. Endosulphine, and Homeobox-leucine zipper protein GLABRA2/ANL2/PDF2/ATML1-like
LOC108986715, LOC108993026, LOC108994708, LOC108995696, LOC108998870, LOC109002693, LOC109007850, LOC109012082, LOC109019565, LOC109019613 -> Mixed, incl. Homeobox-leucine zipper protein GLABRA2/ANL2/PDF2/ATML1-like, and High-affinity nitrate transporter accessory, Ig-like domain
LOC108986715, LOC108993026, LOC108994708, LOC108995696, LOC108998870 -> Mixed, incl. High-affinity nitrate transporter accessory, Ig-like domain, and Endosulphine
LOC108985633, LOC108992771, LOC108998415, LOC109009514, LOC109011637 -> Mixed, incl. Integral component of mitochondrial outer membrane, and Cellulose synthase
LOC108982904, LOC108987999, LOC108987998, LOC108991705, LOC108993220, LOC109011589, LOC109013614, LOC109019270 -> Mixed, incl. Jacalin-like lectin domain, and phosphatidylinositol-3,5-bisphosphate 5-phosphatase activity
LOC108979097, LOC108980286, LOC108980367, LOC108980418, LOC108980437, LOC108980490, LOC108980875, LOC108981144, LOC108981148, LOC108984174, LOC108986499, LOC108986921, LOC108988516, LOC108989259, LOC108991503, LOC108992123, LOC108992323, LOC108992325, LOC108992387, LOC108992558, LOC108993013, LOC108993760, LOC108994218, LOC108994745, LOC108997889, LOC108998235, LOC108999589, LOC109000770, LOC109001604, LOC109001829, LOC109002696, LOC109003431, LOC109005217, LOC109005583, LOC109005952, LOC109006841, LOC109007582, LOC109008540, LOC109012275, LOC109012700, LOC109014229, LOC109014261, LOC109016947, LOC109018896, LOC109022084 -> Mostly uncharacterized, incl. Organellar large ribosomal subunit, and Ribosomal protein L30, bacterial-type
LOC108982392, LOC108982513, LOC108985088, LOC108989497, LOC108989644, LOC108992003, LOC108993712, LOC108996668, LOC108998502, LOC109004453, LOC109004991, LOC109006044, LOC109006893, LOC109007197, LOC109012386, LOC109021087 -> Mostly uncharacterized, incl. Transglycosylase SLT domain, and Positive regulation of cell wall organization or biogenesis
LOC108982392, LOC108985088, LOC108989497, LOC108989644, LOC108992003, LOC108993712, LOC108996668, LOC108998502, LOC109004991, LOC109006893, LOC109007197 -> Mostly uncharacterized, incl. Transglycosylase SLT domain, and Positive regulation of cell wall organization or biogenesis
LOC108985088, LOC108992003, LOC108993712, LOC108996668, LOC109004991 -> Mixed, incl. Positive regulation of cell wall organization or biogenesis, and Late embryogenesis abundant protein, LEA_2 subgroup
